Tetrahydrofolate biosynthesis in Arthrobotrys flagrans

Class: Cofactor biosynthesis. Proteins placed by automatic annotation (unreviewed entries).

Sub-pathway: 4-aminobenzoate from chorismate
Step 1 of 2: aminodeoxychorismate synthase (EC 2.6.1.85). Genes: DFL_007675 (A0A436ZWF6)
  chorismate + L-glutamine = 4-amino-4-deoxychorismate + L-glutamate [RHEA:11672]

Sub-pathway: 7,8-dihydrofolate from 2-amino-4-hydroxy-6-hydroxymethyl-7,8-dihydropteridine diphosphate and 4-aminobenzoate
Step 1 of 2: dihydropteroate synthase (EC 2.5.1.15); 2-amino-4-hydroxy-6-hydroxymethyldihydropteridine diphosphokinase (EC 2.7.6.3); dihydroneopterin aldolase (EC 4.1.2.25). Genes: DFL_008251 (A0A436ZN81)
  (7,8-dihydropterin-6-yl)methyl diphosphate + 4-aminobenzoate = 7,8-dihydropteroate + diphosphate [RHEA:19949]
  6-hydroxymethyl-7,8-dihydropterin + ATP = (7,8-dihydropterin-6-yl)methyl diphosphate + AMP + H(+) [RHEA:11412]
  7,8-dihydroneopterin = 6-hydroxymethyl-7,8-dihydropterin + glycolaldehyde [RHEA:10540]
